KBase model GCF_001652565.1: Glyoxylate and dicarboxylate metabolism
Organism: Shinella sp. HZN7
18 reactions and 41 genes.
The model file names no subsystems; reactions are grouped by the subsystem or pathway that their identifiers have in BiGG, VMH, KEGG or MetaCyc, so a group may be only a fragment of its pathway.

1. (3R)-3-Hydroxybutanoyl-CoA hydro-lyase (rxn02168_c0), EC 4.2.1.55
   (R)-3-Hydroxybutanoyl-CoA ⇌ H2O + Crotonyl-CoA  (cytosol)
   Genes: shn_RS15900 and shn_RS02840

2. (R)-Glycerate:NAD+ oxidoreductase (rxn01280_c0), EC 1.1.1.60
   NAD + Glycerate ⇌ NADH + H+ + Tartronate semialdehyde  (cytosol)
   Genes: shn_RS08045 and shn_RS20670

3. hydroxypyruvate aldose-ketose-isomerase (rxn01015_c0), EC 5.3.1.22
   Hydroxypyruvate ⇌ Tartronate semialdehyde  (cytosol)
   Genes: shn_RS20665 and shn_RS26820

4. (R)-Glycerate:NADP+ oxidoreductase (rxn01281_c0), EC 1.1.1.60
   NADP + Glycerate ⇌ NADPH + H+ + Tartronate semialdehyde  (cytosol)
   Genes: shn_RS08045 and shn_RS20670

5. isocitrate glyoxylate-lyase (succinate-forming) (rxn00336_c0), EC 4.1.3.1
   Isocitrate ⇌ Succinate + Glyoxalate  (cytosol)
   Genes: shn_RS01860

6. Glycolate:NADP+ oxidoreductase (rxn00324_c0), EC 1.1.1.26, 1.1.1.79
   NADP + Glycolate ⇌ NADPH + Glyoxalate + H+  (cytosol)
   Genes: shn_RS01420 and shn_RS20795

7. Glycolate:NAD+ oxidoreductase (rxn00512_c0), EC 1.1.1.26, 1.1.1.29, 1.1.99.14
   NAD + Glycolate ⇌ NADH + Glyoxalate + H+  (cytosol)
   Genes: shn_RS01420 and shn_RS20795

8. aldehyde dehydrogenase (glyoxylate, NAD) (rxn05734_c0)
   H2O + NAD + Glyoxalate ⇌ NADH + 2 H+ + Oxalate  (cytosol)
   Genes: shn_RS25765 and shn_RS25370 and shn_RS30300 and shn_RS28125 and shn_RS25440 and shn_RS23350 and shn_RS14765 and shn_RS18505 and shn_RS10740 and shn_RS15990 and shn_RS17490 and shn_RS17265 and shn_RS16760 and shn_RS12900 and shn_RS11945

9. glyoxylate carboxy-lyase (dimerizing; tartronate-semialdehyde-forming) (rxn00010_c0), EC 4.1.1.47
   2 Glyoxalate + H+ → CO2 + Tartronate semialdehyde  (cytosol)
   Genes: shn_RS20660

10. 4-hydroxy-2-oxoglutarate glyoxylate-lyase (pyruvate-forming) (rxn00328_c0), EC 4.1.3.16, 4.1.3.42
   4-Hydroxy-2-oxoglutarate ⇌ Pyruvate + Glyoxalate  (cytosol)
   Genes: shn_RS15720

11. (R)-3-Hydroxybutanoyl-CoA:NADP+ oxidoreductase (rxn01453_c0), EC 1.1.1.36
   NADP + (R)-3-Hydroxybutanoyl-CoA ⇌ NADPH + H+ + Acetoacetyl-CoA  (cytosol)
   Genes: shn_RS20365 and shn_RS22110 and shn_RS19360

12. hydrogen-peroxide:hydrogen-peroxide oxidoreductase (rxn00006_c0), EC 1.11.1.21, 1.11.1.6
   2 H2O2 → 2 H2O + O2  (cytosol)
   Genes: shn_RS29940 and shn_RS10685

13. 10-Formyltetrahydrofolate amidohydrolase (rxn00691_c0), EC 3.5.1.10
   H2O + 10-Formyltetrahydrofolate → Formate + H+ + Tetrahydrofolate  (cytosol)
   Genes: shn_RS19610 and shn_RS26060

14. Formate:NAD+ oxidoreductase (rxn00371_c0), EC 1.17.1.9, 1.2.1.2
   NAD + Formate → NADH + CO2  (cytosol)
   Genes: shn_RS23860 or shn_RS06525 or shn_RS27615 or shn_RS19080

15. L-Glutamate:ferredoxin oxidoreductase (transaminating) (rxn12822_c0), EC 1.4.7.1
   2 L-Glutamate + 2 Oxidizedferredoxin ⇌ 2-Oxoglutarate + L-Glutamine + 2 H+ + 2 Reducedferredoxin  (cytosol)
   Genes: shn_RS25090

16. 2-Phosphoglycolate phosphohydrolase (rxn00980_c0), EC 3.1.3.18
   H2O + 2-Phosphoglycolate → Phosphate + Glycolate  (cytosol)
   Genes: shn_RS09990 and shn_RS04350

17. Glycolate:oxygen 2-oxidoreductase (rxn00333_c0), EC 1.1.3.15
   O2 + Glycolate → H2O2 + Glyoxalate  (cytosol)
   Genes: shn_RS03545

18. glycolaldehyde:NAD+ oxidoreductase (rxn00979_c0), EC 1.2.1.21
   H2O + NAD + Glycolaldehyde → NADH + 2 H+ + Glycolate  (cytosol)

Genes: shn_RS15900, shn_RS02840, shn_RS08045, shn_RS20670, shn_RS01860, shn_RS01420, shn_RS20795, shn_RS20665, shn_RS26820, shn_RS20365, shn_RS22110, shn_RS19360, shn_RS25765, shn_RS25370, shn_RS30300, shn_RS28125, shn_RS25440, shn_RS23350, shn_RS14765, shn_RS18505, shn_RS10740, shn_RS15990, shn_RS17490, shn_RS17265, shn_RS16760, shn_RS12900, shn_RS11945, shn_RS29940, shn_RS10685, shn_RS20660, shn_RS03545, shn_RS15720, shn_RS19610, shn_RS26060, shn_RS25090, shn_RS23860, shn_RS06525, shn_RS27615, shn_RS19080, shn_RS09990, shn_RS04350